# Purine metabolism - Xenopus tropicalis (tropical clawed frog)
KEGG pathway xtr00230
Organism: Xenopus tropicalis (tropical clawed frog) (Eukaryotes > Animals > Amphibians > Anura)
Projected from a reference pathway through KEGG orthologs, so not all of it need apply to this organism.
Class: Metabolism > Nucleotide metabolism

De novo purine biosynthesis, PRPP + glutamine => IMP (module M00048, complete in this genome):
1) 5-Phospho-alpha-D-ribose 1-diphosphate + L-Glutamine => 5-Phosphoribosylamine. 5-Phosphoribosylamine + Diphosphate + L-Glutamate <=> L-Glutamine + 5-Phospho-alpha-D-ribose 1-diphosphate + H2O (R01072, EC 2.4.2.14). Catalysed by amidophosphoribosyltransferase: ppat (394937).
2) 5-Phosphoribosylamine => 5'-Phosphoribosylglycinamide. ATP + 5-Phosphoribosylamine + Glycine <=> ADP + Orthophosphate + 5'-Phosphoribosylglycinamide (R04144, EC 6.3.4.13). Catalysed by phosphoribosylamine--glycine ligase / phosphoribosylglycinamide formyltransferase / phosphoribosylformylglycinamidine cyclo-ligase: 100485140, gart (496927).
3) 5'-Phosphoribosylglycinamide => 5'-Phosphoribosyl-N-formylglycinamide. 10-Formyltetrahydrofolate + 5'-Phosphoribosylglycinamide <=> Tetrahydrofolate + 5'-Phosphoribosyl-N-formylglycinamide (R04325, EC 2.1.2.2). Catalysed by phosphoribosylamine--glycine ligase / phosphoribosylglycinamide formyltransferase / phosphoribosylformylglycinamidine cyclo-ligase: 100485140, gart.
4) 5'-Phosphoribosyl-N-formylglycinamide => 2-(Formamido)-N1-(5'-phosphoribosyl)acetamidine. ATP + 5'-Phosphoribosyl-N-formylglycinamide + L-Glutamine + H2O <=> ADP + Orthophosphate + 2-(Formamido)-N1-(5'-phosphoribosyl)acetamidine + L-Glutamate (R04463, EC 6.3.5.3). Catalysed by phosphoribosylformylglycinamidine synthase: pfas (100216263).
5) 2-(Formamido)-N1-(5'-phosphoribosyl)acetamidine => Aminoimidazole ribotide. ATP + 2-(Formamido)-N1-(5'-phosphoribosyl)acetamidine <=> ADP + Orthophosphate + Aminoimidazole ribotide (R04208, EC 6.3.3.1). Catalysed by phosphoribosylamine--glycine ligase / phosphoribosylglycinamide formyltransferase / phosphoribosylformylglycinamidine cyclo-ligase: 100485140, gart.
6) Aminoimidazole ribotide => 5-Carboxyamino-1-(5-phospho-D-ribosyl)imidazole. Reaction R07404. No gene is listed for this step.
7) 5-Carboxyamino-1-(5-phospho-D-ribosyl)imidazole <=> 1-(5-Phospho-D-ribosyl)-5-amino-4-imidazolecarboxylate. Reaction R07405. No gene is listed for this step.
- Alternative to steps 6-7: Aminoimidazole ribotide <=> 1-(5-Phospho-D-ribosyl)-5-amino-4-imidazolecarboxylate. 1-(5-Phospho-D-ribosyl)-5-amino-4-imidazolecarboxylate <=> Aminoimidazole ribotide + CO2 (R04209, EC 4.1.1.21). Catalysed by phosphoribosylaminoimidazole carboxylase / phosphoribosylaminoimidazole-succinocarboxamide synthase: paics.2 (100036662), paics (100488155).
8) 1-(5-Phospho-D-ribosyl)-5-amino-4-imidazolecarboxylate <=> 1-(5'-Phosphoribosyl)-5-amino-4-(N-succinocarboxamide)-imidazole. ATP + 1-(5-Phospho-D-ribosyl)-5-amino-4-imidazolecarboxylate + L-Aspartate <=> ADP + Orthophosphate + 1-(5'-Phosphoribosyl)-5-amino-4-(N-succinocarboxamide)-imidazole (R04591, EC 6.3.2.6). Catalysed by phosphoribosylaminoimidazole carboxylase / phosphoribosylaminoimidazole-succinocarboxamide synthase: paics.2, paics.
9) 1-(5'-Phosphoribosyl)-5-amino-4-(N-succinocarboxamide)-imidazole <=> 1-(5'-Phosphoribosyl)-5-amino-4-imidazolecarboxamide. 1-(5'-Phosphoribosyl)-5-amino-4-(N-succinocarboxamide)-imidazole <=> Fumarate + 1-(5'-Phosphoribosyl)-5-amino-4-imidazolecarboxamide (R04559, EC 4.3.2.2). Catalysed by adenylosuccinate lyase: adsl (448055).
10) 1-(5'-Phosphoribosyl)-5-amino-4-imidazolecarboxamide => 1-(5'-Phosphoribosyl)-5-formamido-4-imidazolecarboxamide. 10-Formyltetrahydrofolate + 1-(5'-Phosphoribosyl)-5-amino-4-imidazolecarboxamide <=> Tetrahydrofolate + 1-(5'-Phosphoribosyl)-5-formamido-4-imidazolecarboxamide (R04560, EC 2.1.2.3). Catalysed by phosphoribosylaminoimidazolecarboxamide formyltransferase / IMP cyclohydrolase: atic (448061).
11) 1-(5'-Phosphoribosyl)-5-formamido-4-imidazolecarboxamide <=> IMP. IMP + H2O <=> 1-(5'-Phosphoribosyl)-5-formamido-4-imidazolecarboxamide (R01127, EC 3.5.4.10). Catalysed by phosphoribosylaminoimidazolecarboxamide formyltransferase / IMP cyclohydrolase: atic.

Adenine ribonucleotide degradation, AMP => Urate (module M00958, complete in this genome):
1) AMP => IMP. AMP + H2O <=> IMP + Ammonia (R00181, EC 3.5.4.6). Catalysed by AMP deaminase: ampd3 (595079), ampd1 (100488507), ampd2 (100490248).
2) IMP => Inosine. IMP + H2O <=> Inosine + Orthophosphate (R01126, EC 3.1.3.5). Catalysed by 5'-nucleotidase: nt5m (448172), nt5c1b (394700), nt5c2 (548490), nt5c1a (100495335), nt5dc4 (100496104); 5'-nucleotidase: nt5e (100489347).
3) From the substrate of step 1: AMP => Adenosine. AMP + H2O <=> Adenosine + Orthophosphate (R00183, EC 3.1.3.5). Catalysed by 5'-nucleotidase: nt5m, nt5c1b, nt5c2, nt5c1a, nt5dc4; 5'-nucleotidase: nt5e.
4) Adenosine => Inosine. Adenosine + H2O <=> Inosine + Ammonia (R01560, EC 3.5.4.4). Catalysed by adenosine deaminase: ada.2 (100135194), ada (496434); purine-nucleoside/S-methyl-5'-thioadenosine phosphorylase / adenosine deaminase: lacc1 (100494552); adenosine deaminase CECR1: ada2 (100487564).
5) Inosine <=> Hypoxanthine. Inosine + Orthophosphate <=> Hypoxanthine + alpha-D-Ribose 1-phosphate (R01863, EC 2.4.2.1). Catalysed by purine-nucleoside phosphorylase: pnp (448370); purine-nucleoside/S-methyl-5'-thioadenosine phosphorylase / adenosine deaminase: lacc1.
6) Hypoxanthine => Xanthine. Hypoxanthine + NAD+ + H2O <=> Xanthine + NADH + H+ (R01768, EC 1.17.1.4). Catalysed by xanthine dehydrogenase/oxidase: xdh (100497499). Alternatively: Hypoxanthine + Oxygen + H2O <=> Xanthine + Hydrogen peroxide (R01769, EC 1.17.3.2). Catalysed by xanthine dehydrogenase/oxidase: xdh.
7) Xanthine => Urate. Xanthine + NAD+ + H2O <=> Urate + NADH + H+ (R02103, EC 1.17.1.4). Catalysed by xanthine dehydrogenase/oxidase: xdh. Alternatively: Xanthine + H2O + Oxygen <=> Urate + Hydrogen peroxide (R02107, EC 1.17.3.2). Catalysed by xanthine dehydrogenase/oxidase: xdh.

Purine degradation, xanthine => urea (module M00546, complete in this genome):
1) Xanthine => Urate. Reaction R02103 (xdh), as in step 7 of module M00958. Alternatively: Reaction R02107 (xdh), as in step 7 of module M00958.
2) Urate => 5-Hydroxyisourate. Urate + Oxygen + H2O <=> 5-Hydroxyisourate + Hydrogen peroxide (R02106, EC 1.7.3.3). Catalysed by urate oxidase: uox (496896).
3) 5-Hydroxyisourate => 5-Hydroxy-2-oxo-4-ureido-2,5-dihydro-1H-imidazole-5-carboxylate. 5-Hydroxyisourate + H2O <=> 5-Hydroxy-2-oxo-4-ureido-2,5-dihydro-1H-imidazole-5-carboxylate (R06601, EC 3.5.2.17). Catalysed by 5-hydroxyisourate hydrolase: urah (100489904).
4) 5-Hydroxy-2-oxo-4-ureido-2,5-dihydro-1H-imidazole-5-carboxylate => (S)-Allantoin. 5-Hydroxy-2-oxo-4-ureido-2,5-dihydro-1H-imidazole-5-carboxylate <=> (S)-Allantoin + CO2 (R06604, EC 4.1.1.97). Catalysed by 2-oxo-4-hydroxy-4-carboxy-5-ureidoimidazoline decarboxylase: urad (100379820).
5) (S)-Allantoin <=> Allantoate. (S)-Allantoin + H2O <=> Allantoate (R02425, EC 3.5.2.5). Catalysed by allantoinase: XB5950266 (100498039).
6) Allantoate <=> Urea. Allantoate + H2O <=> (S)-Ureidoglycolate + Urea (R02422, EC 3.5.3.4). Catalysed by allantoicase: allc (394447).

Adenine ribonucleotide biosynthesis, IMP => ADP,ATP (module M00049, complete in this genome):
1) IMP => N6-(1,2-Dicarboxyethyl)-AMP. GTP + IMP + L-Aspartate <=> GDP + Orthophosphate + N6-(1,2-Dicarboxyethyl)-AMP (R01135, EC 6.3.4.4). Catalysed by adenylosuccinate synthase: adss2 (394644), adss1 (448339).
2) N6-(1,2-Dicarboxyethyl)-AMP => AMP. N6-(1,2-Dicarboxyethyl)-AMP <=> Fumarate + AMP (R01083, EC 4.3.2.2). Catalysed by adenylosuccinate lyase: adsl.
3) AMP <=> ADP. ATP + AMP <=> 2 ADP (R00127, EC 2.7.4.3). Catalysed by adenylate kinase: ak2 (448011), ak1 (448536), ak5 (100127649), ak7 (496818), ak4 (100495400), ak8 (394708); adenylate kinase: ak6 (549921); adenylate/nucleoside-diphosphate kinase: ak9 (100144994). Alternatively: Nucleoside triphosphate + AMP <=> NDP + ADP (R00333, EC 2.7.4.10). Catalysed by nucleoside-triphosphate--adenylate kinase: ak3 (100170447).
4) ADP <=> ATP. ATP + NDP <=> ADP + Nucleoside triphosphate (R00331, EC 2.7.4.6). Catalysed by nucleoside-diphosphate kinase: nme2 (448725), nme3 (448695), nme6 (100170458), nme7 (394498), nme4 (734101); adenylate/nucleoside-diphosphate kinase: ak9.

Guanine ribonucleotide biosynthesis, IMP => GDP,GTP (module M00050, complete in this genome):
1) IMP => Xanthosine 5'-phosphate. IMP + NAD+ + H2O <=> Xanthosine 5'-phosphate + NADH + H+ (R01130, EC 1.1.1.205). Catalysed by IMP dehydrogenase: impdh2 (493428), impdh1 (550037).
2) Xanthosine 5'-phosphate => GMP. ATP + Xanthosine 5'-phosphate + Ammonia <=> AMP + Diphosphate + GMP (R01230, EC 6.3.5.2). Catalysed by GMP synthase (glutamine-hydrolysing): gmps (100494801). Alternatively: ATP + Xanthosine 5'-phosphate + L-Glutamine + H2O <=> AMP + Diphosphate + GMP + L-Glutamate (R01231, EC 6.3.5.2). Catalysed by GMP synthase (glutamine-hydrolysing): gmps.
3) GMP <=> GDP. ATP + GMP <=> ADP + GDP (R00332, EC 2.7.4.8). Catalysed by guanylate kinase: guk1 (394964).
4) GDP <=> GTP. ATP + GDP <=> ADP + GTP (R00330, EC 2.7.4.6). Catalysed by nucleoside-diphosphate kinase: nme2, nme3, nme6, nme7, nme4; adenylate/nucleoside-diphosphate kinase: ak9.

Guanine ribonucleotide degradation, GMP => Urate (module M00959, complete in this genome):
1) GMP => Guanosine. GMP + H2O <=> Guanosine + Orthophosphate (R01227, EC 3.1.3.5). Catalysed by 5'-nucleotidase: nt5m, nt5c1b, nt5c2, nt5c1a, nt5dc4; 5'-nucleotidase: nt5e.
2) Guanosine <=> Guanine. Guanosine + Orthophosphate <=> Guanine + alpha-D-Ribose 1-phosphate (R02147, EC 2.4.2.1). Catalysed by purine-nucleoside phosphorylase: pnp; purine-nucleoside/S-methyl-5'-thioadenosine phosphorylase / adenosine deaminase: lacc1.
3) Guanine => Xanthine. Guanine + H2O <=> Xanthine + Ammonia (R01676, EC 3.5.4.3). Catalysed by guanine deaminase: gda (100486841).
4) Xanthine => Urate. Reaction R02103 (xdh), as in step 7 of module M00958. Alternatively: Reaction R02107 (xdh), as in step 7 of module M00958.

Deoxyribonucleotide biosynthesis, ADP/GDP/CDP/UDP => dATP/dGTP/dCTP/dUTP (module M00053, complete in this genome):
1) ADP => dADP. dADP + Thioredoxin disulfide + H2O <=> Thioredoxin + ADP (R02017, EC 1.17.4.1). Catalysed by ribonucleoside-diphosphate reductase subunit M1: rrm1 (100145720); ribonucleoside-diphosphate reductase subunit M2: rrm2 (394645), rrm2.2 (493274), rrm2b (100144925).
2) dADP <=> dATP. ATP + dADP <=> ADP + dATP (R01137, EC 2.7.4.6). Catalysed by nucleoside-diphosphate kinase: nme2, nme3, nme6, nme7, nme4; adenylate/nucleoside-diphosphate kinase: ak9.
3) New starting compound: GDP => dGDP. dGDP + Thioredoxin disulfide + H2O <=> GDP + Thioredoxin (R02019, EC 1.17.4.1). Catalysed by ribonucleoside-diphosphate reductase subunit M1: rrm1; ribonucleoside-diphosphate reductase subunit M2: rrm2, rrm2.2, rrm2b.
4) dGDP <=> dGTP. ATP + dGDP <=> ADP + dGTP (R01857, EC 2.7.4.6). Catalysed by nucleoside-diphosphate kinase: nme2, nme3, nme6, nme7, nme4; adenylate/nucleoside-diphosphate kinase: ak9.
5) New starting compound: CDP => dCDP. dCDP + Thioredoxin disulfide + H2O <=> Thioredoxin + CDP (R02024, EC 1.17.4.1). Catalysed by ribonucleoside-diphosphate reductase subunit M1: rrm1; ribonucleoside-diphosphate reductase subunit M2: rrm2, rrm2.2, rrm2b.
6) dCDP => dCTP. ATP + dCDP <=> ADP + dCTP (R02326, EC 2.7.4.6). Catalysed by nucleoside-diphosphate kinase: nme2, nme3, nme6, nme7, nme4; adenylate/nucleoside-diphosphate kinase: ak9.
7) New starting compound: UDP => dUDP. dUDP + Thioredoxin disulfide + H2O <=> Thioredoxin + UDP (R02018, EC 1.17.4.1). Catalysed by ribonucleoside-diphosphate reductase subunit M1: rrm1; ribonucleoside-diphosphate reductase subunit M2: rrm2, rrm2.2, rrm2b.
8) dUDP => dUTP. ATP + dUDP <=> ADP + dUTP (R02331, EC 2.7.4.6). Catalysed by nucleoside-diphosphate kinase: nme2, nme3, nme6, nme7, nme4; adenylate/nucleoside-diphosphate kinase: ak9.

Further reactions:
- D-Ribose 5-phosphate => 5-Phospho-alpha-D-ribose 1-diphosphate. ATP + D-Ribose 5-phosphate <=> AMP + 5-Phospho-alpha-D-ribose 1-diphosphate (R01049, EC 2.7.6.1). Catalysed by ribose-phosphate pyrophosphokinase: prps1 (394745), prps2 (496485).
- 1-(5'-Phosphoribosyl)-5-amino-4-imidazolecarboxamide <=> 5-Amino-4-imidazolecarboxyamide. 1-(5'-Phosphoribosyl)-5-amino-4-imidazolecarboxamide + Diphosphate <=> 5-Amino-4-imidazolecarboxyamide + 5-Phospho-alpha-D-ribose 1-diphosphate (R04378, EC 2.4.2.7). Catalysed by adenine phosphoribosyltransferase: aprt (493317).
- Hypoxanthine => IMP. IMP + Diphosphate <=> Hypoxanthine + 5-Phospho-alpha-D-ribose 1-diphosphate (R01132, EC 2.4.2.8). Catalysed by hypoxanthine phosphoribosyltransferase: hprt1 (394936).
- Adenine <=> Deoxyadenosine. Deoxyadenosine + Orthophosphate <=> Adenine + 2-Deoxy-D-ribose 1-phosphate (R02557, EC 2.4.2.1). Catalysed by purine-nucleoside phosphorylase: pnp.
- Deoxyadenosine => dAMP. ATP + Deoxyadenosine <=> ADP + dAMP (R02089, EC 2.7.1.76). Catalysed by deoxycitidine/deoxyadenosine/deoxyguanosine kinase: dck (594934), dck.2 (549546).
- dAMP <=> dADP. ATP + dAMP <=> ADP + dADP (R01547, EC 2.7.4.3). Catalysed by adenylate kinase: ak2, ak1, ak5, ak7, ak4, ak8; adenylate kinase: ak6; adenylate/nucleoside-diphosphate kinase: ak9.
- dAMP <=> Deoxyadenosine. dAMP + H2O <=> Deoxyadenosine + Orthophosphate (R02088, EC 3.1.3.5, 3.1.3.89). Catalysed by 5'-nucleotidase: nt5m, nt5c1b, nt5c2, nt5c1a, nt5dc4; 5'-deoxynucleotidase: hddc2 (100379693); 5'-nucleotidase: nt5e.
- Deoxyadenosine => Deoxyinosine. Deoxyadenosine + H2O <=> Deoxyinosine + Ammonia (R02556, EC 3.5.4.4). Catalysed by adenosine deaminase: ada.2, ada; adenosine deaminase CECR1: ada2.
- Deoxyinosine <=> Hypoxanthine. Deoxyinosine + Orthophosphate <=> Hypoxanthine + 2-Deoxy-D-ribose 1-phosphate (R02748, EC 2.4.2.1). Catalysed by purine-nucleoside phosphorylase: pnp.
- Adenine => 8-Hydroxyadenine. Adenine + NAD+ + H2O <=> 8-Hydroxyadenine + NADH + H+ (R12987, EC 1.17.1.4). Catalysed by xanthine dehydrogenase/oxidase: xdh.
- 8-Hydroxyadenine => 2,8-Dihydroxyadenine. 8-Hydroxyadenine + NAD+ + H2O <=> 2,8-Dihydroxyadenine + NADH + H+ (R12988, EC 1.17.1.4). Catalysed by xanthine dehydrogenase/oxidase: xdh.
- 8-Hydroxyadenine => 2,8-Dihydroxyadenine. 8-Hydroxyadenine + H2O + Oxygen <=> 2,8-Dihydroxyadenine + Hydrogen peroxide (R12990, EC 1.17.3.2). Catalysed by xanthine dehydrogenase/oxidase: xdh.
- Adenine => 8-Hydroxyadenine. Adenine + H2O + Oxygen <=> 8-Hydroxyadenine + Hydrogen peroxide (R12989, EC 1.17.3.2). Catalysed by xanthine dehydrogenase/oxidase: xdh.
- AMP <=> Adenine. AMP + Diphosphate <=> Adenine + 5-Phospho-alpha-D-ribose 1-diphosphate (R00190, EC 2.4.2.7). Catalysed by adenine phosphoribosyltransferase: aprt.
- Adenosine <=> AMP. ATP + Adenosine <=> ADP + AMP (R00185, EC 2.7.1.20). Catalysed by adenosine kinase: adk (549452).
- Adenosine <=> Adenine. Adenosine + Orthophosphate <=> Adenine + alpha-D-Ribose 1-phosphate (R01561, EC 2.4.2.1). Catalysed by purine-nucleoside phosphorylase: pnp; purine-nucleoside/S-methyl-5'-thioadenosine phosphorylase / adenosine deaminase: lacc1.
- Xanthine => Xanthosine 5'-phosphate. Xanthosine 5'-phosphate + Diphosphate <=> Xanthine + 5-Phospho-alpha-D-ribose 1-diphosphate (R02142, EC 2.4.2.8). Catalysed by hypoxanthine phosphoribosyltransferase: hprt1.
- Xanthosine 5'-phosphate => Xanthosine. Xanthosine 5'-phosphate + H2O <=> Xanthosine + Orthophosphate (R02719, EC 3.1.3.5). Catalysed by 5'-nucleotidase: nt5m, nt5c1b, nt5c2, nt5c1a, nt5dc4; 5'-nucleotidase: nt5e.
- Xanthosine <=> Xanthine. Xanthosine + Orthophosphate <=> Xanthine + alpha-D-Ribose 1-phosphate (R02297, EC 2.4.2.1). Catalysed by purine-nucleoside phosphorylase: pnp.
- ADP => AMP. ADP + H2O <=> AMP + Orthophosphate (R00122, EC 3.6.1.5). Catalysed by apyrase: entpd1 (448501), entpd3 (100125010), entpd8 (733458).
- P1,P4-Bis(5'-adenosyl)tetraphosphate => ATP. P1,P4-Bis(5'-adenosyl)tetraphosphate + H2O <=> ATP + AMP (R00184, EC 3.6.1.17). Catalysed by bis(5'-nucleosidyl)-tetraphosphatase: nudt2 (448765).
- ATP => ADP. ATP + H2O <=> ADP + Orthophosphate (R00086, EC 3.6.1.15, 3.6.1.5, 3.6.1.-). Catalysed by adenosinetriphosphatase: entpd2 (407961); apyrase: entpd1, entpd3, entpd8; nucleoside-triphosphatase: ntpcr (100492066).
- ATP => AMP. ATP + H2O <=> AMP + Diphosphate (R00087, EC 3.6.1.9). Catalysed by ectonucleotide pyrophosphatase/phosphodiesterase family member 1/3: enpp1 (100422807), enpp3 (100422808).
- ATP => 3',5'-Cyclic AMP. ATP <=> 3',5'-Cyclic AMP + Diphosphate (R00089, EC 4.6.1.1). Catalysed by adenylate cyclase 1: adcy1 (100492373); adenylate cyclase 3: dnajc27 (100038110); adenylate cyclase 4: adcy4 (100497212); adenylate cyclase 5: adcy5 (100490464); adenylate cyclase 6: adcy6 (100493933); adenylate cyclase 7: adcy7 (100127741); adenylate cyclase 8: adcy8 (549366); adenylate cyclase 9: adcy9 (100126441).
- 3',5'-Cyclic AMP => AMP. 3',5'-Cyclic AMP + H2O <=> AMP (R00191, EC 3.1.4.17, 3.1.4.53). Catalysed by cAMP-specific phosphodiesterase 4: pde4a (100488846), pde4c (100380081), pde4b (780324), pde4d (100496479); cGMP-inhibited 3',5'-cyclic phosphodiesterase B: pde3b (100487373); dual 3',5'-cyclic-AMP and -GMP phosphodiesterase 11: pde11a (100379882); calcium/calmodulin-dependent 3',5'-cyclic nucleotide phosphodiesterase: pde1a (100125056), pde1b (100036722), pde1c (100495383); cGMP-dependent 3',5'-cyclic phosphodiesterase: pde2a (780063); high affinity cAMP-specific 3',5'-cyclic phosphodiesterase 7: pde7a (100498541), pde7b (100037872); high affinity cAMP-specific and IBMX-insensitive 3',5'-cyclic phosphodiesterase 8: pde8b (100490787), pde8a (100497070); cAMP and cAMP-inhibited cGMP 3',5'-cyclic phosphodiesterase 10: pde10a (100485841); cGMP-inhibited 3',5'-cyclic phosphodiesterase A: pde3a (101730602).
- GMP => IMP. IMP + Ammonia + NADP+ <=> GMP + NADPH + H+ (R01134, EC 1.7.1.7). Catalysed by GMP reductase: gmpr2 (594932), gmpr (100135085).
- Guanine => GMP. GMP + Diphosphate <=> Guanine + 5-Phospho-alpha-D-ribose 1-diphosphate (R01229, EC 2.4.2.8). Catalysed by hypoxanthine phosphoribosyltransferase: hprt1.
- GDP => GMP. GDP + H2O <=> GMP + Orthophosphate (R00328, EC 3.6.1.5, 3.6.1.6). Catalysed by apyrase: entpd1, entpd3, entpd8; ectonucleoside triphosphate diphosphohydrolase 5/6: entpd5 (677734), entpd6 (677735); soluble calcium-activated nucleotidase 1: cant1 (394537); ectonucleoside triphosphate diphosphohydrolase 4: entpd4 (677731).
- dGTP => dGMP. dGTP + H2O <=> dGMP + Diphosphate (R01855, EC 3.6.1.-). Catalysed by XTP/dITP diphosphohydrolase: itpa (100380204).
- dGMP <=> Deoxyguanosine. dGMP + H2O <=> Deoxyguanosine + Orthophosphate (R01968, EC 3.1.3.5, 3.1.3.89). Catalysed by 5'-nucleotidase: nt5m, nt5c1b, nt5c2, nt5c1a, nt5dc4; 5'-deoxynucleotidase: hddc2; 5'-nucleotidase: nt5e.
- Deoxyguanosine <=> dGMP. ATP + Deoxyguanosine <=> ADP + dGMP (R01967, EC 2.7.1.113). Catalysed by deoxycitidine/deoxyadenosine/deoxyguanosine kinase: dck, dck.2; deoxyguanosine kinase: dguok (100494916).
- dGMP <=> dGDP. ATP + dGMP <=> ADP + dGDP (R02090, EC 2.7.4.8). Catalysed by guanylate kinase: guk1.
- N6-Succino-2-amino-2'-deoxyadenylate => dZMP. N6-Succino-2-amino-2'-deoxyadenylate <=> dZMP + Fumarate (R12851, EC 4.3.2.2). Catalysed by adenylosuccinate lyase: adsl.
- dZMP => dZDP. dZMP + ATP <=> dZDP + ADP (R12852, EC 2.7.4.8). Catalysed by guanylate kinase: guk1.
- dZDP => dZTP. dZDP + ATP <=> dZTP + ADP (R12853, EC 2.7.4.6). Catalysed by nucleoside-diphosphate kinase: nme2, nme3, nme6, nme7, nme4.
- Deoxyguanosine <=> Guanine. Deoxyguanosine + Orthophosphate <=> Guanine + 2-Deoxy-D-ribose 1-phosphate (R01969, EC 2.4.2.1). Catalysed by purine-nucleoside phosphorylase: pnp.
- GTP => GDP. GTP + H2O <=> GDP + Orthophosphate (R00335, EC 3.6.1.5). Catalysed by apyrase: entpd1, entpd3, entpd8.
- GTP => GMP. GTP + H2O <=> GMP + Diphosphate (R00426, EC 3.6.1.9). Catalysed by ectonucleotide pyrophosphatase/phosphodiesterase family member 1/3: enpp1, enpp3.
- Guanosine 3'-diphosphate 5'-triphosphate <=> Guanosine 3',5'-bis(diphosphate). Guanosine 3'-diphosphate 5'-triphosphate + H2O <=> Guanosine 3',5'-bis(diphosphate) + Orthophosphate (R03409, EC 3.6.1.11). Catalysed by exopolyphosphatase: prune1 (100379763), 116412036.
- Guanosine 3',5'-bis(diphosphate) <=> GDP. Guanosine 3',5'-bis(diphosphate) + H2O <=> GDP + Diphosphate (R00336, EC 3.1.7.2). Catalysed by guanosine-3',5'-bis(diphosphate) 3'-pyrophosphohydrolase: hddc3 (733918).
- GTP => 3',5'-Cyclic GMP. GTP <=> 3',5'-Cyclic GMP + Diphosphate (R00434, EC 4.6.1.1, 4.6.1.2). Catalysed by adenylate cyclase 1: adcy1; adenylate cyclase 3: dnajc27; adenylate cyclase 4: adcy4; adenylate cyclase 5: adcy5; adenylate cyclase 6: adcy6; adenylate cyclase 7: adcy7; adenylate cyclase 8: adcy8; adenylate cyclase 9: adcy9; guanylate cyclase soluble subunit alpha: gucy1a2 (100145454), gucy1a1 (100496677); guanylate cyclase soluble subunit beta: gucy1b1 (100379900), gucy1b2 (100496697); heat-stable enterotoxin receptor: gucy2c (100486678); guanylate cyclase 2D/E: gucy2d (100496590); guanylate cyclase 2F: gucy2f (100492820), gucy2dl (100489435); atrial natriuretic peptide receptor 1: npr1 (100492092); atrial natriuretic peptide receptor 2: npr2 (100488543), 101732477; guanylate cyclase 2G: gucy2g (101732806).
- 3',5'-Cyclic GMP => GMP. 3',5'-Cyclic GMP + H2O <=> GMP (R01234, EC 3.1.4.17, 3.1.4.35). Catalysed by rod cGMP-specific 3',5'-cyclic phosphodiesterase subunit alpha: pde6a (100489913); cGMP-inhibited 3',5'-cyclic phosphodiesterase B: pde3b; dual 3',5'-cyclic-AMP and -GMP phosphodiesterase 11: pde11a; calcium/calmodulin-dependent 3',5'-cyclic nucleotide phosphodiesterase: pde1a, pde1b, pde1c; rod cGMP-specific 3',5'-cyclic phosphodiesterase subunit beta: pde6b (100487945); cone cGMP-specific 3',5'-cyclic phosphodiesterase subunit alpha': pde6c (100485634); retinal rod rhodopsin-sensitive cGMP 3',5'-cyclic phosphodiesterase subunit delta: pde6d (108644463); retinal rod rhodopsin-sensitive cGMP 3',5'-cyclic phosphodiesterase subunit gamma: pde6g (100124827), 100498474; retinal cone rhodopsin-sensitive cGMP 3',5'-cyclic phosphodiesterase subunit gamma: pde6h (549499); high affinity cGMP-specific 3',5'-cyclic phosphodiesterase 9: pde9al (100493061), pde9a (100488870); cGMP-specific 3',5'-cyclic phosphodiesterase: pde5a (780273); cGMP-dependent 3',5'-cyclic phosphodiesterase: pde2a; cAMP and cAMP-inhibited cGMP 3',5'-cyclic phosphodiesterase 10: pde10a; cGMP-inhibited 3',5'-cyclic phosphodiesterase A: pde3a.
- GTP => P1,P4-Bis(5'-guanosyl) tetraphosphate. P1,P4-Bis(5'-guanosyl) tetraphosphate + H2O <=> GTP + GMP (R01232, EC 3.6.1.17). Catalysed by bis(5'-nucleosidyl)-tetraphosphatase: nudt2.
- P1,P3-Bis(5'-adenosyl) triphosphate => ADP. P1,P3-Bis(5'-adenosyl) triphosphate + H2O <=> ADP + AMP (R00187, EC 3.6.1.29). Catalysed by bis(5'-adenosyl)-triphosphatase: fhit (448702); ectonucleotide pyrophosphatase/phosphodiesterase family member 4: enpp4 (550082).
- ITP => IDP. ITP + H2O <=> IDP + Orthophosphate (R00719, EC 3.6.1.5). Catalysed by apyrase: entpd1, entpd3, entpd8.
- IDP <=> ITP. ATP + IDP <=> ADP + ITP (R00722, EC 2.7.4.6). Catalysed by nucleoside-diphosphate kinase: nme2, nme3, nme6, nme7, nme4; adenylate/nucleoside-diphosphate kinase: ak9.
- ITP => IMP. ITP + H2O <=> IMP + Diphosphate (R00720, EC 3.6.1.66). Catalysed by XTP/dITP diphosphohydrolase: itpa.
- IDP => IMP. IDP + H2O <=> IMP + Orthophosphate (R00961, EC 3.6.1.5, 3.6.1.6, 3.6.1.64). Catalysed by apyrase: entpd1, entpd3, entpd8; ectonucleoside triphosphate diphosphohydrolase 5/6: entpd5, entpd6; soluble calcium-activated nucleotidase 1: cant1; ectonucleoside triphosphate diphosphohydrolase 4: entpd4; U8 snoRNA-decapping enzyme: nudt16 (100327255).
- ADP-ribose => D-Ribose 5-phosphate. ADP-ribose + H2O <=> AMP + D-Ribose 5-phosphate (R01054, EC 3.6.1.13, 3.6.1.53). Catalysed by manganese-dependent ADP-ribose/CDP-alcohol diphosphatase: adprm (493375), adprm.2 (100498212); ADP-ribose diphosphatase / 8-oxo-dGDP phosphatase / ADP-D-ribose pyrophosphorylase: nudt5 (549367); ADP-ribose diphosphatase: nudt9 (101733174).
- alpha-D-Ribose 1-phosphate <=> D-Ribose 5-phosphate (R01057, EC 5.4.2.2, 5.4.2.7). Catalysed by phosphoglucomutase: pgm1 (407960); phosphoglucomutase / phosphopentomutase: pgm2 (549455).
- P1,P4-Bis(5'-xanthosyl) tetraphosphate => XTP. P1,P4-Bis(5'-xanthosyl) tetraphosphate + H2O <=> XTP + Xanthosine 5'-phosphate (R02805, EC 3.6.1.17). Catalysed by bis(5'-nucleosidyl)-tetraphosphatase: nudt2.
- XTP => Xanthosine 5'-phosphate. XTP + H2O <=> Xanthosine 5'-phosphate + Diphosphate (R02720, EC 3.6.1.66). Catalysed by XTP/dITP diphosphohydrolase: itpa.
- dIDP <=> dITP. ATP + dIDP <=> ADP + dITP (R03530, EC 2.7.4.6). Catalysed by nucleoside-diphosphate kinase: nme2, nme3, nme6, nme7, nme4; adenylate/nucleoside-diphosphate kinase: ak9.
- dITP => 2'-Deoxyinosine 5'-phosphate. dITP + H2O <=> 2'-Deoxyinosine 5'-phosphate + Diphosphate (R03531, EC 3.6.1.66). Catalysed by XTP/dITP diphosphohydrolase: itpa.
- dIDP => 2'-Deoxyinosine 5'-phosphate. dIDP + H2O <=> 2'-Deoxyinosine 5'-phosphate + Orthophosphate (R10235, EC 3.6.1.64). Catalysed by U8 snoRNA-decapping enzyme: nudt16.
- Sulfate => Adenylyl sulfate. ATP + Sulfate <=> Diphosphate + Adenylyl sulfate (R00529, EC 2.7.7.4). Catalysed by 3'-phosphoadenosine 5'-phosphosulfate synthase: papss1 (448413), papss2 (100494746).
- Adenylyl sulfate => 3'-Phosphoadenylyl sulfate. ATP + Adenylyl sulfate <=> ADP + 3'-Phosphoadenylyl sulfate (R00509, EC 2.7.1.25). Catalysed by 3'-phosphoadenosine 5'-phosphosulfate synthase: papss1, papss2.

Compounds on the reference map, across all species:
ATP; ADP; CO2; Ammonia; AMP; GDP; Glycine; DNA; GTP; RNA; Glyoxylate; 3'-Phosphoadenylyl sulfate; Adenosine 3',5'-bisphosphate; Sulfate; L-Glutamine; ITP; Urea; IDP; D-Ribose 5-phosphate; 5-Phospho-alpha-D-ribose 1-diphosphate; IMP; dATP; GMP; Adenine; Carbamoyl phosphate; dADP; Oxalate; Adenosine; Adenylyl sulfate; Guanine; Hypoxanthine; dGTP; HCO3-; Inosine; ADP-ribose; Deoxyguanosine; dAMP; dGDP; dGMP; Urate; Xanthine; Guanosine; Allantoate; Deoxyadenosine; 3',5'-Cyclic AMP; (S)-Ureidoglycolate; alpha-D-Ribose 1-phosphate; Xanthosine 5'-phosphate; XTP; Oxalureate; 3',5'-Cyclic GMP; Guanosine 3',5'-bis(diphosphate); P1,P4-Bis(5'-adenosyl)tetraphosphate; P1,P4-Bis(5'-guanosyl) tetraphosphate; dIDP; dITP; 3'-AMP; Oxamate; Xanthosine; (S)-Ureidoglycine; (R)(-)-Allantoin; (S)-Allantoin; 2',3'-Cyclic AMP; N-Formiminoglycine; 5-Phosphoribosylamine; Aminoimidazole ribotide; Adenosine tetraphosphate; Inosine 5'-tetraphosphate; N6-(1,2-Dicarboxyethyl)-AMP; 5'-Phosphoribosylglycinamide; 5-Amino-4-imidazolecarboxyamide; 5'-Phosphoribosyl-N-formylglycinamide; P1,P4-Bis(5'-xanthosyl) tetraphosphate; Guanosine 3'-diphosphate 5'-triphosphate; 2-(Formamido)-N1-(5'-phosphoribosyl)acetamidine; 1-(5'-Phosphoribosyl)-5-amino-4-imidazolecarboxamide; 1-(5'-Phosphoribosyl)-5-formamido-4-imidazolecarboxamide; 1-(5-Phospho-D-ribosyl)-5-amino-4-imidazolecarboxylate; 1-(5'-Phosphoribosyl)-5-amino-4-(N-succinocarboxamide)-imidazole; 5-Aminoimidazole; Deoxyinosine; Urate-3-ribonucleoside; 5-Ureido-4-imidazole carboxylate; 5-Amino-4-imidazole carboxylate; Acetyl adenylate; Guanosine 3'-phosphate; 2',3'-Cyclic GMP; Imidazolone; 2'-Deoxyinosine 5'-phosphate; P1,P3-Bis(5'-adenosyl) triphosphate; 5'-Benzoylphosphoadenosine; 5'-Butyrylphosphoinosine; 5-Hydroxyisourate; 5-Hydroxy-2-oxo-4-ureido-2,5-dihydro-1H-imidazole-5-carboxylate; 5-Carboxyamino-1-(5-phospho-D-ribosyl)imidazole; N6-Succino-2-amino-2'-deoxyadenylate; dZMP; dZDP; dZTP; 8-Hydroxyadenine; 2,8-Dihydroxyadenine

Modules complete in this genome:
- De novo purine biosynthesis, PRPP + glutamine => IMP (M00048)
- Adenine ribonucleotide biosynthesis, IMP => ADP,ATP (M00049)
- Guanine ribonucleotide biosynthesis, IMP => GDP,GTP (M00050)
- Deoxyribonucleotide biosynthesis, ADP/GDP/CDP/UDP => dATP/dGTP/dCTP/dUTP (M00053)
- PRPP biosynthesis, ribose-5P => PRPP (M00005)
- Purine degradation, xanthine => urea (M00546)
- Guanine ribonucleotide degradation, GMP => Urate (M00959)
- Adenine ribonucleotide degradation, AMP => Urate (M00958)

Related pathways:
- Pentose phosphate pathway; Arginine biosynthesis; Alanine, aspartate and glutamate metabolism; Glycine, serine and threonine metabolism; Histidine metabolism; Glyoxylate and dicarboxylate metabolism; Thiamine metabolism; Riboflavin metabolism; Folate biosynthesis

References:
- Cusa E et al. Genetic analysis of a chromosomal region containing genes required for assimilation of allantoin nitrogen and linked glyoxylate metabolism in Escherichia coli. J Bacteriol 181:7479-84 (1999) doi:10.1128/JB.181.24.7479-7484.1999
- Xi H et al. Purine catabolism in Escherichia coli and function of xanthine dehydrogenase in purine salvage. J Bacteriol 182:5332-41 (2000) doi:10.1128/JB.182.19.5332-5341.2000
